AGORA2 Bacteroides faecis ERR2221133: Histidine metabolism
Organism: Bacteroides faecis ERR2221133
14 reactions and 12 genes.

- ATP + 5-Phospho-alpha-D-ribose 1-diphosphate -> Diphosphate + 1-(5-Phosphoribosyl)-ATP in the cytosol. ATP phosphoribosyltransferase (EC 2.4.2.17), encoded by ERR2221133.contigs.RAST.CDS.2009.
- Water + 1-(5-Phosphoribosyl)-ATP -> proton + Diphosphate + 1-(5-Phosphoribosyl)-AMP in the cytosol. phosphoribosyl-ATP pyrophosphatase (EC 3.6.1.31), encoded by ERR2221133.contigs.RAST.CDS.1649 and ERR2221133.contigs.RAST.CDS.1649.
- Water + 1-(5-Phosphoribosyl)-AMP -> 1-(5-Phosphoribosyl)-5-[(5-phosphoribosylamino)methylideneamino]imidazole-4-carboxamide in the cytosol. phosphoribosyl-AMP cyclohydrolase (EC 3.5.4.19), encoded by ERR2221133.contigs.RAST.CDS.1649 and ERR2221133.contigs.RAST.CDS.1649.
- 1-(5-Phosphoribosyl)-5-[(5-phosphoribosylamino)methylideneamino]imidazole-4-carboxamide <-> 5-[(5-phospho-1-deoxyribulos-1-ylamino)methylideneamino]-1-(5-phosphoribosyl)imidazole-4-carboxamide in the cytosol. 1-(5-phosphoribosyl)-5-[(5-phosphoribosylamino)methylideneamino)imidazole-4-carboxamide isomerase (EC 5.3.1.16), encoded by ERR2221133.contigs.RAST.CDS.1651.
- L-glutamine + 5-[(5-phospho-1-deoxyribulos-1-ylamino)methylideneamino]-1-(5-phosphoribosyl)imidazole-4-carboxamide -> 5-Amino-1-(5-Phospho-D-ribosyl)imidazole-4-carboxamide + D-erythro-1-(Imidazol-4-yl)glycerol 3-phosphate + L-glutamate + proton in the cytosol. Imidazole-glycerol-3-phosphate synthase (EC 2.4.2.-), encoded by ERR2221133.contigs.RAST.CDS.1650 and ERR2221133.contigs.RAST.CDS.1652.
- D-erythro-1-(Imidazol-4-yl)glycerol 3-phosphate -> Water + 3-(Imidazol-4-yl)-2-oxopropyl phosphate in the cytosol. imidazoleglycerol-phosphate dehydratase (EC 4.2.1.19), encoded by ERR2221133.contigs.RAST.CDS.2006.
- 2-Oxoglutarate + L-Histidinol phosphate <-> L-glutamate + 3-(Imidazol-4-yl)-2-oxopropyl phosphate in the cytosol. Histidinol-phosphate aminotransferase (EC 2.6.1.9), encoded by unknown gene and ERR2221133.contigs.RAST.CDS.2007.
- Water + L-Histidinol phosphate -> L-Histidinol + hydrogenphosphate in the cytosol. histidinol-phosphatase (EC 3.1.3.15), encoded by ERR2221133.contigs.RAST.CDS.2006.
- L-Histidinol + Nicotinamide adenine dinucleotide <-> proton + L-Histidinal + Nicotinamide adenine dinucleotide - reduced in the cytosol. L-histidinol:NAD+ oxidoreductase, encoded by ERR2221133.contigs.RAST.CDS.2008.
- Water + L-Histidinal + Nicotinamide adenine dinucleotide -> 2 proton + L-histidine + Nicotinamide adenine dinucleotide - reduced in the cytosol. L-histidinal:NAD+ oxidoreductase, encoded by ERR2221133.contigs.RAST.CDS.2008.
- L-histidine -> Ammonium + Urocanate in the cytosol. Histidase (EC 4.3.1.3), encoded by ERR2221133.contigs.RAST.CDS.1545.
- Water + Urocanate -> 4-Imidazolone-5-propanoate in the cytosol. Urocanase (EC 4.2.1.49), encoded by ERR2221133.contigs.RAST.CDS.1541.
- 4-Imidazolone-5-propanoate + Water -> N-Formimidoyl-L-glutamate + proton in the cytosol. Imidazolonepropionase (EC 3.5.2.7), encoded by ERR2221133.contigs.RAST.CDS.1543.
- Water + Indole-3-acetamide -> indole-3-acetate + Ammonium in the cytosol. iad[c] amidohydrolase (EC 3.5.1.4), encoded by ERR2221133.contigs.RAST.CDS.3896.

Genes: ERR2221133.contigs.RAST.CDS.2009, ERR2221133.contigs.RAST.CDS.1545, ERR2221133.contigs.RAST.CDS.2008, ERR2221133.contigs.RAST.CDS.2006, ERR2221133.contigs.RAST.CDS.2007, ERR2221133.contigs.RAST.CDS.1650, ERR2221133.contigs.RAST.CDS.1652, ERR2221133.contigs.RAST.CDS.3896, ERR2221133.contigs.RAST.CDS.1543, ERR2221133.contigs.RAST.CDS.1649, ERR2221133.contigs.RAST.CDS.1651, ERR2221133.contigs.RAST.CDS.1541